AGORA2 Clostridiales incertae sedis nov ERR2221277: Methionine and cysteine metabolism
Organism: Clostridiales incertae sedis nov ERR2221277
17 reactions and 47 genes.

1. Adenosylhomocysteinase (AHC), EC 3.3.1.1
   S-Adenosyl-L-homocysteine + H2O <-> Adenosine + L-homocysteine  (cytosol)
   Genes: Clostridiales_incertae_sedis_nov_ERR2221277.RAST.CDS.1469 or Clostridiales_incertae_sedis_nov_ERR2221277.RAST.CDS.1728

2. O-Acetyl-L-homoserine acetate-lyase (AHSERL3), EC 2.5.1.49
   O-Acetyl-L-homoserine + Reduced thioredoxin + thiosulfate(2-) <-> Acetate + H+ + L-homocysteine + Sulfite + Oxidized thioredoxin  (cytosol)
   Genes: Clostridiales_incertae_sedis_nov_ERR2221277.RAST.CDS.3765 or Clostridiales_incertae_sedis_nov_ERR2221277.RAST.CDS.1046 or Clostridiales_incertae_sedis_nov_ERR2221277.RAST.CDS.2486

3. cysteine synthase (Thiosulfate) (CYSS3r), EC 2.5.1.47
   O-Acetyl-L-serine + Reduced thioredoxin + thiosulfate(2-) <-> Acetate + L-cysteine + H+ + Sulfite + Oxidized thioredoxin  (cytosol)
   Genes: Clostridiales_incertae_sedis_nov_ERR2221277.RAST.CDS.3043 or Clostridiales_incertae_sedis_nov_ERR2221277.RAST.CDS.619 or Clostridiales_incertae_sedis_nov_ERR2221277.RAST.CDS.1045

4. Cysteine Transaminase (CYSTA), EC 2.6.1.1, 2.6.1.3
   2-Oxoglutarate + L-cysteine <-> L-glutamate + 3-mercaptopyruvate  (cytosol)
   Genes: Clostridiales_incertae_sedis_nov_ERR2221277.RAST.CDS.472 or Clostridiales_incertae_sedis_nov_ERR2221277.RAST.CDS.1531 or Clostridiales_incertae_sedis_nov_ERR2221277.RAST.CDS.3350 or Clostridiales_incertae_sedis_nov_ERR2221277.RAST.CDS.202 or Clostridiales_incertae_sedis_nov_ERR2221277.RAST.CDS.2693 or Clostridiales_incertae_sedis_nov_ERR2221277.RAST.CDS.4060 or Clostridiales_incertae_sedis_nov_ERR2221277.RAST.CDS.3407 or Clostridiales_incertae_sedis_nov_ERR2221277.RAST.CDS.2592 or Clostridiales_incertae_sedis_nov_ERR2221277.RAST.CDS.197 or Clostridiales_incertae_sedis_nov_ERR2221277.RAST.CDS.1191 or Clostridiales_incertae_sedis_nov_ERR2221277.RAST.CDS.1533 or Clostridiales_incertae_sedis_nov_ERR2221277.RAST.CDS.888 or Clostridiales_incertae_sedis_nov_ERR2221277.RAST.CDS.1582 or Clostridiales_incertae_sedis_nov_ERR2221277.RAST.CDS.309 or Clostridiales_incertae_sedis_nov_ERR2221277.RAST.CDS.3096 or Clostridiales_incertae_sedis_nov_ERR2221277.RAST.CDS.1096 or Clostridiales_incertae_sedis_nov_ERR2221277.RAST.CDS.56 or Clostridiales_incertae_sedis_nov_ERR2221277.RAST.CDS.249 or Clostridiales_incertae_sedis_nov_ERR2221277.RAST.CDS.4107 or Clostridiales_incertae_sedis_nov_ERR2221277.RAST.CDS.775 or Clostridiales_incertae_sedis_nov_ERR2221277.RAST.CDS.3834 or Clostridiales_incertae_sedis_nov_ERR2221277.RAST.CDS.1155 or Clostridiales_incertae_sedis_nov_ERR2221277.RAST.CDS.4141 or Clostridiales_incertae_sedis_nov_ERR2221277.RAST.CDS.1583

5. O-succinylhomoserine lyase (L-cysteine) (SHSL1), EC 2.5.1.48
   L-cysteine + O-Succinyl-L-homoserine -> L-cystathionine + H+ + Succinate  (cytosol)
   Genes: Clostridiales_incertae_sedis_nov_ERR2221277.RAST.CDS.2486 or Clostridiales_incertae_sedis_nov_ERR2221277.RAST.CDS.1046 or Clostridiales_incertae_sedis_nov_ERR2221277.RAST.CDS.3765

6. L-methionine-S-oxide reductase, reversible (METSOXR1r), EC 1.8.4.13, 1.8.4.14
   L-Methionine Sulfoxide + Reduced thioredoxin <-> H2O + L-methionine + Oxidized thioredoxin  (cytosol)
   Genes: Clostridiales_incertae_sedis_nov_ERR2221277.RAST.CDS.1232

7. Methionine Adenosyltransferase (METAT), EC 2.5.1.6
   ATP + H2O + L-methionine -> S-Adenosyl-L-methionine + phosphate + Diphosphate  (cytosol)
   Genes: Clostridiales_incertae_sedis_nov_ERR2221277.RAST.CDS.2327

8. 5-MethyltetrahydrofolateL-homocysteine S-methyltransferase (METSr), EC 2.1.1.13
   5-Methyltetrahydrofolate + L-homocysteine <-> H+ + L-methionine + 5,6,7,8-Tetrahydrofolate  (cytosol)
   Genes: Clostridiales_incertae_sedis_nov_ERR2221277.RAST.CDS.2160 or Clostridiales_incertae_sedis_nov_ERR2221277.RAST.CDS.2008

9. S-adenosylhomocysteine nucleosidase reversible (AHCYSNS_r), EC 3.2.2.9
   S-Adenosyl-L-homocysteine + H2O <-> Adenine + S-Ribosyl-L-homocysteine  (cytosol)
   Genes: Clostridiales_incertae_sedis_nov_ERR2221277.RAST.CDS.2077 or Clostridiales_incertae_sedis_nov_ERR2221277.RAST.CDS.2298

10. O-acetylhomoserine (thiol)-lyase (AHSERL2), EC 2.5.1.49
   O-Acetyl-L-homoserine + Hydrogen sulfide -> Acetate + H+ + L-homocysteine  (cytosol)
   Genes: Clostridiales_incertae_sedis_nov_ERR2221277.RAST.CDS.2486 or Clostridiales_incertae_sedis_nov_ERR2221277.RAST.CDS.1046 or Clostridiales_incertae_sedis_nov_ERR2221277.RAST.CDS.3765

11. 2-Hydroxy-3-keto-5-methylthiopentenyl-1-phosphate isomerase (HKMPPI), EC 5.3.2.5
   2-Hydroxy-3-keto-5-methylthiopentenyl-1-phosphate -> 2,3-diketo-5-methylthio-1-phosphopentane  (cytosol)
   Genes: Clostridiales_incertae_sedis_nov_ERR2221277.RAST.CDS.2978

12. homoserine O-succinyltransferase (HSST), EC 2.3.1.46
   L-homoserine + Succinyl-CoA -> CoA + O-Succinyl-L-homoserine  (cytosol)
   Genes: Clostridiales_incertae_sedis_nov_ERR2221277.RAST.CDS.3775

13. O-succinylhomoserine lyase (H2S), irreversible (SHSL2), EC 4.2.99.9
   Hydrogen sulfide + O-Succinyl-L-homoserine -> H+ + L-homocysteine + Succinate  (cytosol)
   Genes: Clostridiales_incertae_sedis_nov_ERR2221277.RAST.CDS.3765 or Clostridiales_incertae_sedis_nov_ERR2221277.RAST.CDS.2486 or Clostridiales_incertae_sedis_nov_ERR2221277.RAST.CDS.1046

14. RE3009C
   Phosphoadenosine phosphosulfate + Reduced thioredoxin -> 2 H+ + adenosine 3,5-bismonophosphate(4-) + Sulfite + Oxidized thioredoxin  (cytosol)
   Genes: Clostridiales_incertae_sedis_nov_ERR2221277.RAST.CDS.3038 or Clostridiales_incertae_sedis_nov_ERR2221277.RAST.CDS.1576

15. Serine acetyltransferase (EC 2.3.1.30) (SERATi)
   Acetyl-CoA + L-serine -> O-Acetyl-L-serine + CoA  (cytosol)
   Genes: Clostridiales_incertae_sedis_nov_ERR2221277.RAST.CDS.353

16. cysteine synthase (CYSS), EC 2.5.1.47
   O-Acetyl-L-serine + Hydrogen sulfide -> Acetate + L-cysteine + H+  (cytosol)
   Genes: Clostridiales_incertae_sedis_nov_ERR2221277.RAST.CDS.3043 or Clostridiales_incertae_sedis_nov_ERR2221277.RAST.CDS.1045 or Clostridiales_incertae_sedis_nov_ERR2221277.RAST.CDS.619

17. L-Serine Ammonia-Lyase Ec:4.3.1.17 (r0060)
   L-serine -> Ammonium + Pyruvate  (cytosol)
   Genes: (Clostridiales_incertae_sedis_nov_ERR2221277.RAST.CDS.279 or Clostridiales_incertae_sedis_nov_ERR2221277.RAST.CDS.1712) or Clostridiales_incertae_sedis_nov_ERR2221277.RAST.CDS.2786 or (Clostridiales_incertae_sedis_nov_ERR2221277.RAST.CDS.2102 and Clostridiales_incertae_sedis_nov_ERR2221277.RAST.CDS.2102)